Organism: Trifolium pratense
Source: MapMan bin assignment (PLAZA 5.0)

Genes assigned to this bin (2):
- TPR.G14231
- TPR.G3331

MapMan bin: Cell cycle organisation > mitosis and meiosis > metaphase to anaphase transition > Anaphase-Promoting Complex/Cyclosome (APC/C)-dependent ubiquitination > APC/C E3 ubiquitin protein ligase complex > catalytic core subcomplex > component APC11
Identifier: 13.3.3.1.1.3.3
Parent bin: Cell cycle organisation > mitosis and meiosis > metaphase to anaphase transition > Anaphase-Promoting Complex/Cyclosome (APC/C)-dependent ubiquitination > APC/C E3 ubiquitin protein ligase complex > catalytic core subcomplex
